N-acetylneuraminate degradation in Enterococcus quebecensis

Class: Amino-sugar metabolism. Proteins placed by automatic annotation (unreviewed entries).

Sub-pathway: D-fructose 6-phosphate from N-acetylneuraminate
Step 5 of 5: glucosamine-6-phosphate deaminase (EC 3.5.99.6). Genes: nagB (BCR23_12690, A0A1E5GPQ8)
  alpha-D-glucosamine 6-phosphate + H2O = beta-D-fructose 6-phosphate + NH4(+) [RHEA:12172]
